Organism: Oryza sativa Kitaake
Source: MapMan bin assignment (PLAZA 5.0)

Genes assigned to this bin (4):
OsKitaake03g217400, OsKitaake07g221100, OsKitaake08g238900, OsKitaake09g173100

MapMan bin: Carbohydrate metabolism > oxidative pentose phosphate pathway > oxidative phase > 6-phosphogluconolactonase
Identifier: 3.9.1.2
Parent bin: Carbohydrate metabolism > oxidative pentose phosphate pathway > oxidative phase
